Pathway: Taurine and hypotaurine metabolism - Pseudodesulfovibrio portus
KEGG pathway ppor00430
Organism: Pseudodesulfovibrio portus (Prokaryotes > Bacteria > Thermodesulfobacteriota > Pseudodesulfovibrio)
Derived from the reference map by orthology, which does not show that the pathway is active here.
Class: Metabolism > Metabolism of other amino acids

## Phosphate acetyltransferase-acetate kinase pathway, acetyl-CoA => acetate (module M00579, complete in this genome)
Step 1: Acetyl-CoA <=> Acetyl phosphate. Acetyl-CoA + Orthophosphate <=> CoA + Acetyl phosphate (R00230, EC 2.3.1.8). Catalysed by phosphate acetyltransferase: pta_1 (JCM14722_07490), pta_2 (JCM14722_09210).
Step 2: Acetyl phosphate <=> Acetate. ATP + Acetate <=> ADP + Acetyl phosphate (R00315, EC 2.7.2.1). Catalysed by acetate kinase: ackA_1 (JCM14722_07500), ackA_2 (JCM14722_09220).

## Further reactions
* L-Glutamate => 2-Oxoglutarate. L-Glutamate + NAD+ + H2O <=> 2-Oxoglutarate + Ammonia + NADH + H+ (R00243, EC 1.4.1.2). Catalysed by glutamate dehydrogenase: JCM14722_06660.
* L-Alanine <=> Pyruvate. L-Alanine + NAD+ + H2O <=> Pyruvate + Ammonia + NADH + H+ (R00396, EC 1.4.1.1). Catalysed by alanine dehydrogenase: JCM14722_15090.

## Modules complete in this genome
* Phosphate acetyltransferase-acetate kinase pathway, acetyl-CoA => acetate (M00579)
